Arginine biosynthesis - Bacillus pacificus
KEGG pathway bpac00220
Organism: Bacillus pacificus (Prokaryotes > Bacteria > Bacilli > Bacillus)
Genes are placed on KEGG's reference pathway by orthology. The organism may not use every step.
Only part of this genome's gene assignments is listed here.
Class: Metabolism > Amino acid metabolism

[Ornithine biosynthesis, glutamate => ornithine (module M00028, complete in this genome)]
(1) L-Glutamate => N-Acetyl-L-glutamate. Acetyl-CoA + L-Glutamate <=> CoA + N-Acetyl-L-glutamate (R00259, EC 2.3.1.1). Catalysed by amino-acid N-acetyltransferase: LMD38_21820; glutamate N-acetyltransferase / amino-acid N-acetyltransferase: argJ (LMD38_06420).
(2) N-Acetyl-L-glutamate => N-Acetyl-L-glutamate 5-phosphate. ATP + N-Acetyl-L-glutamate <=> ADP + N-Acetyl-L-glutamate 5-phosphate (R02649, EC 2.7.2.8). Catalysed by acetylglutamate kinase: argB (LMD38_06425).
(3) N-Acetyl-L-glutamate 5-phosphate => N-Acetyl-L-glutamate 5-semialdehyde. N-Acetyl-L-glutamate 5-semialdehyde + Orthophosphate + NADP+ <=> N-Acetyl-L-glutamate 5-phosphate + NADPH + H+ (R03443, EC 1.2.1.38). Catalysed by N-acetyl-gamma-glutamyl-phosphate reductase: argC (LMD38_06415).
(4) N-Acetyl-L-glutamate 5-semialdehyde => N-Acetylornithine. N-Acetylornithine + 2-Oxoglutarate <=> N-Acetyl-L-glutamate 5-semialdehyde + L-Glutamate (R02283, EC 2.6.1.11). Catalysed by acetylornithine/N-succinyldiaminopimelate aminotransferase: argD (LMD38_06430), LMD38_12015.
(5) N-Acetylornithine => L-Ornithine. N-Acetylornithine + H2O <=> Acetate + L-Ornithine (R00669, EC 3.5.1.16). Catalysed by acetylornithine deacetylase: LMD38_15270. Alternatively: N-Acetylornithine + L-Glutamate <=> L-Ornithine + N-Acetyl-L-glutamate (R02282, EC 2.3.1.35). Catalysed by glutamate N-acetyltransferase / amino-acid N-acetyltransferase: argJ.

[Arginine biosynthesis, ornithine => arginine (module M00844, complete in this genome)]
(1) Carbamoyl phosphate + L-Ornithine => L-Citrulline. Carbamoyl phosphate + L-Ornithine <=> Orthophosphate + L-Citrulline (R01398, EC 2.1.3.3). Catalysed by ornithine carbamoyltransferase: argF (LMD38_06435).
(2) L-Citrulline + L-Aspartate => N-(L-Arginino)succinate. ATP + L-Citrulline + L-Aspartate <=> AMP + Diphosphate + N-(L-Arginino)succinate (R01954, EC 6.3.4.5). Catalysed by argininosuccinate synthase: argG (LMD38_03755).
(3) N-(L-Arginino)succinate => L-Arginine + Fumarate. N-(L-Arginino)succinate <=> Fumarate + L-Arginine (R01086, EC 4.3.2.1). Catalysed by argininosuccinate lyase: argH (LMD38_03760), argH (LMD38_09385).

[Ornithine-ammonia cycle (module M00978, partly present)]
(1) Ammonia => L-Glutamine. ATP + L-Glutamate + Ammonia <=> ADP + Orthophosphate + L-Glutamine (R00253, EC 6.3.1.2). Catalysed by glutamine synthetase: glnA (LMD38_08610).
(2) L-Glutamine => Carbamoyl phosphate. 2 ATP + L-Glutamine + HCO3- + H2O <=> 2 ADP + Orthophosphate + L-Glutamate + Carbamoyl phosphate (R00575, EC 6.3.5.5). Catalysed by carbamoyl-phosphate synthase large subunit: carB (LMD38_07695); carbamoyl-phosphate synthase small subunit: LMD38_07690.
(3) Carbamoyl phosphate => L-Citrulline. Reaction R01398 (argF), as in step 1 of module M00844.
(4) L-Citrulline => N-(L-Arginino)succinate. Reaction R01954 (argG), as in step 2 of module M00844.
(5) N-(L-Arginino)succinate => L-Arginine. Reaction R01086 (argH), as in step 3 of module M00844.
(6) L-Arginine => CO2 + Ammonia. Reaction R13308.

[Further reactions]
N-Acetyl-L-citrulline => L-Citrulline. N-Acetyl-L-citrulline + H2O <=> Acetate + L-Citrulline (R09107, EC 3.5.1.16). Catalysed by acetylornithine deacetylase: LMD38_15270.
L-Arginine => L-Ornithine + Urea. L-Arginine + H2O <=> L-Ornithine + Urea (R00551, EC 3.5.3.1). Catalysed by arginase: rocF (LMD38_25330).
L-Glutamate <=> Ammonia. L-Glutamate + NAD+ + H2O <=> 2-Oxoglutarate + Ammonia + NADH + H+ (R00243, EC 1.4.1.2). Catalysed by glutamate dehydrogenase: gudB (LMD38_18900).
L-Arginine <=> L-Citrulline. 2 L-Arginine + 3 Reduced flavodoxin + 4 Oxygen <=> 2 L-Citrulline + 2 Nitric oxide + 3 Oxidized flavodoxin + 4 H2O (R11711, EC 1.14.14.47). Catalysed by nitric-oxide synthase, bacterial: LMD38_26605.
L-Glutamine => Ammonia. L-Glutamine + H2O <=> L-Glutamate + Ammonia (R00256, EC 3.5.1.2, 6.3.5.5). Catalysed by glutaminase: glsA (LMD38_23650); carbamoyl-phosphate synthase large subunit: carB; carbamoyl-phosphate synthase small subunit: LMD38_07690; phosphoribosylformylglycinamidine synthase subunit PurQ / glutaminase: purQ (LMD38_24435).
2-Oxoglutarate => L-Glutamate. L-Aspartate + 2-Oxoglutarate <=> Oxaloacetate + L-Glutamate (R00355, EC 2.6.1.1). Catalysed by aspartate aminotransferase: aspB (LMD38_18625).

[Modules complete in this genome]
Ornithine biosynthesis, glutamate => ornithine (M00028)
Arginine biosynthesis, ornithine => arginine (M00844)
